Organism: Chenopodium quinoa
Source: MapMan bin assignment (PLAZA 5.0)

Genes assigned to this bin (2):
- AUR62015206
- AUR62017669

MapMan bin: Photosynthesis > photophosphorylation > cytochrome b6/f complex > assembly > CCB cytochrome b6 maturation system (system IV) > assembly factor (CCB3)
Identifier: 1.1.2.9.1.3
Parent bin: Photosynthesis > photophosphorylation > cytochrome b6/f complex > assembly > CCB cytochrome b6 maturation system (system IV)
